IMP biosynthesis via salvage pathway in Lachancea fermentati

Class: Purine metabolism. Proteins placed by automatic annotation (unreviewed entries).

Other members. Genes: LAFE_0F13784G (A0A1G4MFY5)
